A KEGG organism pathway
Organism: Bactrocera oleae (olive fruit fly) (Eukaryotes > Animals > Insects > Diptera)
Genes are placed on KEGG's reference pathway by orthology. The organism may not use every step.

Reaction sequence 1:
(1) D-Fructose 6-phosphate => D-Glucosamine 6-phosphate. L-Glutamine + D-Fructose 6-phosphate <=> L-Glutamate + D-Glucosamine 6-phosphate (R00768, EC 2.6.1.16). Catalysed by glutamine---fructose-6-phosphate transaminase (isomerizing): Gfat2 (106615148), Gfat1 (106622233).
(2) D-Glucosamine 6-phosphate => N-Acetyl-D-glucosamine 6-phosphate. Acetyl-CoA + D-Glucosamine 6-phosphate <=> CoA + N-Acetyl-D-glucosamine 6-phosphate (R02058, EC 2.3.1.4). Catalysed by glucosamine-phosphate N-acetyltransferase: Gnpnat (106616115).
(3) N-Acetyl-D-glucosamine 6-phosphate <=> N-Acetyl-alpha-D-glucosamine 1-phosphate (R08193, EC 5.4.2.3). Catalysed by phosphoacetylglucosamine mutase: nst (106623314).
(4) N-Acetyl-alpha-D-glucosamine 1-phosphate => UDP-N-acetyl-alpha-D-glucosamine. UTP + N-Acetyl-alpha-D-glucosamine 1-phosphate <=> Diphosphate + UDP-N-acetyl-alpha-D-glucosamine (R00416, EC 2.7.7.23). Catalysed by UDP-N-acetylglucosamine/UDP-N-acetylgalactosamine diphosphorylase: mmy (106627108).

Reaction sequence 2:
(1) alpha-D-Glucose => alpha-D-Glucose 6-phosphate. ATP + alpha-D-Glucose <=> ADP + alpha-D-Glucose 6-phosphate (R01786, EC 2.7.1.1). Catalysed by hexokinase: 106616203, Hex-A (106621339), Hex-C (106624935).
(2) alpha-D-Glucose 6-phosphate <=> D-Glucose 1-phosphate. D-Glucose 1-phosphate <=> alpha-D-Glucose 6-phosphate (R00959, EC 5.4.2.2). Catalysed by phosphoglucomutase: Pgm1 (106623680), 106624066, 106624285.
(3) D-Glucose 1-phosphate <=> UDP-glucose. UTP + D-Glucose 1-phosphate <=> Diphosphate + UDP-glucose (R00289, EC 2.7.7.9). Catalysed by UTP--glucose-1-phosphate uridylyltransferase: UGP (106622630).

Reaction sequence 3:
(1) D-Mannose => D-Mannose 6-phosphate. ATP + D-Mannose <=> ADP + D-Mannose 6-phosphate (R01326, EC 2.7.1.1). Catalysed by hexokinase: 106616203, Hex-A, Hex-C.
(2) D-Mannose 6-phosphate <=> D-Mannose 1-phosphate (R01818, EC 5.4.2.8). Catalysed by phosphomannomutase: Pmm2 (106623307).
(3) D-Mannose 1-phosphate <=> GDP-mannose. GTP + D-Mannose 1-phosphate <=> Diphosphate + GDP-mannose (R00885, EC 2.7.7.13). Catalysed by mannose-1-phosphate guanylyltransferase: Gmppb (106616801), Gmppa (106620229).

Reaction sequence 4:
(1) alpha-D-Galactose => alpha-D-Galactose 1-phosphate. ATP + alpha-D-Galactose <=> ADP + alpha-D-Galactose 1-phosphate (R01092, EC 2.7.1.6). Catalysed by galactokinase: 106622055.
(2) alpha-D-Galactose 1-phosphate <=> UDP-alpha-D-galactose. UDP-glucose + alpha-D-Galactose 1-phosphate <=> D-Glucose 1-phosphate + UDP-alpha-D-galactose (R00955, EC 2.7.7.12). Catalysed by UDPglucose--hexose-1-phosphate uridylyltransferase: Galt (106617269).

Reaction sequence 5 (genes listed for only part of it):
(1) UDP-glucose => UDP-glucuronate. UDP-glucose + H2O + 2 NAD+ <=> UDP-glucuronate + 2 NADH + 2 H+ (R00286, EC 1.1.1.22). Catalysed by UDPglucose 6-dehydrogenase: sgl (106620689).
(2) UDP-glucuronate => UDP-D-xylose. UDP-glucuronate <=> UDP-D-xylose + CO2 (R01384, EC 4.1.1.35). Catalysed by UDP-glucuronate decarboxylase: Uxs (106621111).
(3) UDP-D-xylose <=> UDP-L-arabinose. Reaction R01473. No gene is listed for this step.

Further reactions:
* N-Acetyl-alpha-D-galactosamine 1-phosphate <=> UDP-N-acetyl-D-galactosamine. UTP + N-Acetyl-alpha-D-galactosamine 1-phosphate <=> Diphosphate + UDP-N-acetyl-D-galactosamine (R10183, EC 2.7.7.83). Catalysed by UDP-N-acetylglucosamine/UDP-N-acetylgalactosamine diphosphorylase: mmy.
* N-Acetyl-D-glucosamine => N-Acetyl-D-glucosamine 6-phosphate. ATP + N-Acetyl-D-glucosamine <=> ADP + N-Acetyl-D-glucosamine 6-phosphate (R01201, EC 2.7.1.59). Catalysed by N-acetylglucosamine kinase: Nagk (106623011).
* D-Fructose 6-phosphate <=> D-Mannose 6-phosphate. D-Mannose 6-phosphate <=> D-Fructose 6-phosphate (R00772, EC 5.3.1.8). Catalysed by mannose-6-phosphate isomerase: 106624011, Mpi (106624648).
* UDP-glucose <=> UDP-alpha-D-galactose (R00291, EC 5.1.3.2). Catalysed by UDP-glucose 4-epimerase: Gale (106622330).
* D-Glucosamine 6-phosphate => D-Fructose 6-phosphate. D-Glucosamine 6-phosphate + H2O <=> D-Fructose 6-phosphate + Ammonia (R00765, EC 3.5.99.6). Catalysed by glucosamine-6-phosphate deaminase: Oscillin (106621160).
* UDP-N-acetyl-alpha-D-glucosamine => Chitin. UDP-N-acetyl-alpha-D-glucosamine + Chitin <=> UDP + Chitin (R02335, EC 2.4.1.16). Catalysed by chitin synthase: kkv (106619018).
* Chitin => N-Acetyl-D-glucosamine. Chitin + H2O <=> N-Acetyl-D-glucosamine + Chitin (R01206, EC 3.2.1.14). Catalysed by chitinase: Cht5 (106617355), Cht11 (106618120), Cht2 (106618476), Cht7 (106623519), Cht10 (106624068), Cht8 (106625148).
* N-Acetyl-D-glucosamine 6-phosphate => D-Glucosamine 6-phosphate. N-Acetyl-D-glucosamine 6-phosphate + H2O <=> D-Glucosamine 6-phosphate + Acetate (R02059, EC 3.5.1.25). Catalysed by N-acetylglucosamine-6-phosphate deacetylase: 106622778.
* D-Glucosamine => D-Glucosamine 6-phosphate. ATP + D-Glucosamine <=> ADP + D-Glucosamine 6-phosphate (R01961, EC 2.7.1.1). Catalysed by hexokinase: 106616203, Hex-A, Hex-C.
* Chitin => Chitobiose. Chitin + H2O <=> Chitobiose + Chitin (R02334, EC 3.2.1.14). Catalysed by chitinase: Cht5, Cht11, Cht2, Cht7, Cht10, Cht8.
* Chitobiose => N-Acetyl-D-glucosamine. Chitobiose + H2O <=> 2 N-Acetyl-D-glucosamine (R00022, EC 3.2.1.52). Catalysed by hexosaminidase: Hexo2 (106615815), Hexo1 (106616601), 106619333, 106624042.
* alpha-D-Glucose 6-phosphate <=> beta-D-Fructose 6-phosphate (R02740, EC 5.3.1.9). Catalysed by glucose-6-phosphate isomerase: Pgi (106618641).
* alpha-D-Glucose 6-phosphate <=> D-Fructose 6-phosphate (R13199, EC 5.3.1.9). Catalysed by glucose-6-phosphate isomerase: Pgi.
* D-Fructose => D-Fructose 6-phosphate. ATP + D-Fructose <=> ADP + D-Fructose 6-phosphate (R00760, EC 2.7.1.1). Catalysed by hexokinase: 106616203, Hex-A, Hex-C.
* N-Acetyl-D-galactosamine => N-Acetyl-alpha-D-galactosamine 1-phosphate. N-Acetyl-D-galactosamine + ATP <=> N-Acetyl-alpha-D-galactosamine 1-phosphate + ADP (R08967, EC 2.7.1.157). Catalysed by N-acetylgalactosamine kinase: Galk (106625028).

The pathway described above: Amino sugar and nucleotide sugar metabolism - Bactrocera oleae (olive fruit fly)
KEGG pathway bod00520
Class: Metabolism > Glycan biosynthesis and metabolism

Modules complete in this genome:
* UDP-Glc biosynthesis, Glc => UDP-Glc (M00549)
* UDP-Gal biosynthesis, Gal => UDP-Gal (M00554)
* UDP-GlcNAc biosynthesis, eukaryotes, Fru-6P => UDP-GlcNAc (M00892)
* UDP-GlcNAc biosynthesis, GlcNAc => UDP-GlcNAc (M01003)
* GDP-Man biosynthesis, Man => GDP-Man (M01015)
* GDP-Man biosynthesis, Fru-6P => GDP-Man (M01000)
